L-homocysteine biosynthesis in Pseudarthrobacter siccitolerans

Class: Amino-acid biosynthesis. Proteins placed by automatic annotation (unreviewed entries).

Sub-pathway: L-homocysteine from S-adenosyl-L-homocysteine
Step 1 of 1: adenosylhomocysteinase (EC 3.13.2.1). Genes: ahcY (ARTSIC4J27_2965, A0A024H4U3)
  S-adenosyl-L-homocysteine + H2O = L-homocysteine + adenosine [RHEA:21708]
